Organism: Eimeria tenella. Proteins placed by automatic annotation (unreviewed entries).

Sub-pathway: L-tryptophan from chorismate
Step 4 of 5: indole-3-glycerol-phosphate synthase (EC 4.1.1.48). Genes: ETH_00026780 (U6KIA8)
  1-(2-carboxyphenylamino)-1-deoxy-D-ribulose 5-phosphate + H(+) = (1S,2R)-1-C-(indol-3-yl)glycerol 3-phosphate + CO2 + H2O [RHEA:23476]

Pathway: L-tryptophan biosynthesis (amino-acid biosynthesis) in Eimeria tenella.
